One subsystem of EMBL GEMs Thiobacillus thioparus DSM 505, a genome-scale metabolic model of Thiobacillus thioparus DSM 505: 4 reactions and 6 genes.
The model file names no subsystems; reactions are grouped by the subsystem or pathway that their identifiers have in BiGG, VMH, KEGG or MetaCyc, so a group may be only a fragment of its pathway.

1. Glycerol-3-phosphate dehydrogenase (FAD), EC 1.1.99.5
   Flavin adenine dinucleotide oxidized + Glycerol 3-phosphate -> Dihydroxyacetone phosphate + Flavin adenine dinucleotide reduced  (cytosol)
   Genes: WP_018506835.1

2. Inositol 2-dehydrogenase, EC 1.1.1.18
   Myo-Inositol + Nicotinamide adenine dinucleotide -> H+ + Nicotinamide adenine dinucleotide - reduced + 2-Inosose  (cytosol)
   Genes: WP_018509461.1

3. Pyruvate synthase
   Coenzyme A + Pyruvate + Ferredoxin (oxidized form 4:2) -> Acetyl-CoA + CO2 + H+ + Ferredoxin (reduced form 4:2)  (cytosol)
   Genes: WP_018507204.1

4. Ribulose-bisphosphate carboxylase, EC 4.1.1.39
   CO2 + H2O + D-Ribulose 1,5-bisphosphate -> 2 3-Phospho-D-glycerate + 2 H+  (cytosol)
   Genes: WP_018507398.1 or (WP_018507364.1 and WP_026240650.1)

Subsystem: Central Metabolism